Regulon: Zosma222g00320 targets
Species: Zostera marina
Database: PlantRegMap
Method: promoter scan with the factor's binding motif, no further support

Genes with the motif in their promoter (327):
Zosma103g00240, Zosma104g00100, Zosma104g00260, Zosma104g00330, Zosma104g00400, Zosma105g00510, Zosma106g00290, Zosma106g00420, Zosma107g00320, Zosma108g00380, Zosma110g00280, Zosma110g00290, Zosma110g00380, Zosma11475g00010, Zosma114g00390, Zosma114g00700, Zosma114g00710, Zosma115g00290, Zosma115g00310, Zosma116g00480, Zosma116g00670, Zosma117g00110, Zosma117g00160, Zosma118g00010, Zosma120g00100,
Zosma121g00100, Zosma121g00300, Zosma121g00440, Zosma122g00690, Zosma123g00670, Zosma124g00250, Zosma125g00170, Zosma126g00020, Zosma126g00190, Zosma127g00140, Zosma127g00150, Zosma128g00080, Zosma128g00260, Zosma12938g00010, Zosma129g00120, Zosma130g00040, Zosma136g00230, Zosma137g00380, Zosma137g00460, Zosma139g00390, Zosma139g00400, Zosma13g00490, Zosma13g00530, Zosma13g01020, Zosma13g01030,
Zosma140g00110, Zosma145g00250, Zosma146g00070, Zosma146g00330, Zosma146g00340, Zosma148g00370, Zosma154g00350, Zosma154g00430, Zosma155g00010, Zosma155g00240, Zosma158g00330, Zosma159g00410, Zosma15g00170, Zosma15g01130, Zosma15g01140, Zosma15g01450, Zosma163g00210, Zosma164g00190, Zosma169g00430, Zosma170g00310, Zosma171g00530, Zosma171g00540, Zosma174g00330, Zosma176g00070, Zosma176g00290,
Zosma178g00210, Zosma178g00480, Zosma17g00620, Zosma17g00630, Zosma17g01280, Zosma181g00470, Zosma182g00080, Zosma182g00090, Zosma187g00010, Zosma187g00030, Zosma187g00040, Zosma187g00060, Zosma18g00100, Zosma192g00310, Zosma192g00530, Zosma192g00540, Zosma193g00030, Zosma19g01020, Zosma1g00300, Zosma1g00340, Zosma1g01170, Zosma1g01180, Zosma1g02620, Zosma1g02690, Zosma1g03330,
Zosma200g00140, Zosma200g00150, Zosma201g00130, Zosma205g00200, Zosma208g00230, Zosma208g00240, Zosma208g00440, Zosma209g00330, Zosma20g00300, Zosma20g00400, Zosma20g00450, Zosma211g00180, Zosma212g00020, Zosma215g00410, Zosma218g00230, Zosma218g00240, Zosma21g00800, Zosma223g00060, Zosma231g00130, Zosma23g00400, Zosma23g01400, Zosma23g01440, Zosma24g00350, Zosma24g01140, Zosma250g00120,
Zosma252g00010, Zosma252g00140, Zosma25g00370, Zosma25g01630, Zosma269g00180, Zosma26g00970, Zosma26g01040, Zosma270g00250, Zosma278g00170, Zosma27g00300, Zosma27g00330, Zosma27g00730, Zosma27g01040, Zosma27g01290, Zosma27g01300, Zosma280g00050, Zosma283g00030, Zosma287g00080, Zosma287g00260, Zosma288g00080, Zosma28g01030, Zosma290g00150, Zosma29g00460, Zosma2g00230, Zosma2g00940,
Zosma2g01030, Zosma2g02660, Zosma300g00010, Zosma306g00230, Zosma307g00240, Zosma30g00170, Zosma310g00190, Zosma314g00160, Zosma319g00030, Zosma31g00710, Zosma31g01470, Zosma31g01540, Zosma32g00460, Zosma32g00530, Zosma334g00050, Zosma33g00010, Zosma340g00090, Zosma340g00100, Zosma342g00120, Zosma345g00050, Zosma34g00020, Zosma34g00340, Zosma357g00050, Zosma35g00230, Zosma35g00590,
Zosma35g00620, Zosma361g00020, Zosma361g00040, Zosma366g00120, Zosma374g00070, Zosma379g00190, Zosma37g00660, Zosma398g00070, Zosma3g00070, Zosma3g00870, Zosma3g01960, Zosma40g00270, Zosma4157g00020, Zosma41g00310, Zosma42g01230, Zosma43g00860, Zosma44g00910, Zosma44g01150, Zosma452g00160, Zosma456g00060, Zosma458g00080, Zosma45g00020, Zosma45g00090, Zosma45g00360, Zosma462g00010,
Zosma46g00650, Zosma486g00130, Zosma48g00220, Zosma48g00250, Zosma495g00060, Zosma49g00760, Zosma49g00980, Zosma49g00990, Zosma49g01180, Zosma4g00780, Zosma4g00820, Zosma4g00830, Zosma4g00840, Zosma4g01760, Zosma52g00210, Zosma52g00500, Zosma52g01080, Zosma53g00190, Zosma53g00580, Zosma53g00610, Zosma54g01000, Zosma54g01030, Zosma56g00810, Zosma56g00990, Zosma57g00220,
Zosma58g00510, Zosma58g00770, Zosma58g00820, Zosma593g00040, Zosma59g00670, Zosma59g00710, Zosma5g00240, Zosma5g00280, Zosma5g00740, Zosma5g00780, Zosma5g01480, Zosma5g01960, Zosma5g02290, Zosma5g02470, Zosma5g03020, Zosma607g00010, Zosma60g00220, Zosma60g00230, Zosma60g00570, Zosma63g00220, Zosma63g00240, Zosma63g00410, Zosma64g00150, Zosma65g00040, Zosma65g00050,
Zosma67g00330, Zosma69g00330, Zosma69g00500, Zosma69g00540, Zosma69g00550, Zosma6g00200, Zosma6g01210, Zosma6g01480, Zosma6g02160, Zosma70g00070, Zosma70g00080, Zosma70g00300, Zosma70g00360, Zosma72g00450, Zosma730g00040, Zosma735g00020, Zosma735g00030, Zosma73g00110, Zosma74g00320, Zosma761g00010, Zosma76g00450, Zosma77g00690, Zosma78g00040, Zosma78g00050, Zosma78g00110,
Zosma79g00110, Zosma79g00120, Zosma79g00350, Zosma79g00360, Zosma79g00640, Zosma79g00670, Zosma7g01820, Zosma806g00020, Zosma806g00040, Zosma806g00050, Zosma80g00090, Zosma80g00100, Zosma80g00110, Zosma80g00300, Zosma80g00350, Zosma81g00360, Zosma81g00910, Zosma81g01250, Zosma8216g00010, Zosma82g00410, Zosma82g00630, Zosma82g00810, Zosma84g00040, Zosma84g00170, Zosma85g00630,
Zosma86g00240, Zosma86g00390, Zosma87g00650, Zosma87g00790, Zosma87g00800, Zosma87g00950, Zosma88g00080, Zosma8g00690, Zosma90g00200, Zosma91g00680, Zosma92g00260, Zosma93g00100, Zosma93g00270, Zosma93g00540, Zosma93g00760, Zosma94g00280, Zosma96g00550, Zosma97g00060, Zosma97g00520, Zosma97g00920, Zosma98g00360, Zosma99g00320, Zosma99g00550, Zosma9g00460, Zosma9g00790,
Zosma9g00910, Zosma9g01300
